A KEGG organism pathway
Organism: Gavia stellata (red-throated loon) (Eukaryotes > Animals > Birds > other Neoaves)
The steps and any description are KEGG's general ones. This genome's genes are matched to them by orthology.
Only part of this genome's gene assignments is listed here.

Reactions
Phosphatidylcholine <=> Arachidonate. Phosphatidylcholine + H2O <=> 1-Acyl-sn-glycero-3-phosphocholine + Arachidonate (R01317, EC 3.1.1.4). Catalysed by secretory phospholipase A2: PLA2G12A (104250493), PLA2G10 (104252560), PLA2G1B (104255641), 104257456, 104257457, 104259891, PLA2G2E (104260015), PLA2G12B (104260467); cytosolic phospholipase A2: 104253439, 104257326, PLA2G4F (104257334), 104257345, 104257355; calcium-independent phospholipase A2: PLA2G6 (104256431).
Arachidonate => Prostaglandin G2. Arachidonate + 2 Oxygen <=> Prostaglandin G2 (R01590, EC 1.14.99.1). Catalysed by prostaglandin-endoperoxide synthase 2: PTGS2 (104264982).
Prostaglandin G2 => Prostaglandin H2. Prostaglandin H2 + Acceptor + H2O <=> Prostaglandin G2 + Reduced acceptor (R00073, EC 1.14.99.1). Catalysed by prostaglandin-endoperoxide synthase 2: PTGS2.
Prostaglandin F2alpha => 15-Keto-prostaglandin F2alpha. Prostaglandin F2alpha + NAD+ <=> 15-Keto-prostaglandin F2alpha + NADH + H+ (R02683, EC 1.1.1.141). Catalysed by 15-hydroxyprostaglandin dehydrogenase (NAD): HPGD (104257007).
Prostaglandin H2 <=> Prostaglandin E2 (R02265, EC 5.3.99.3). Catalysed by microsomal prostaglandin-E synthase 2: PTGES2 (104251899); microsomal prostaglandin-E synthase 1: PTGES (104253397); cytosolic prostaglandin-E synthase: PTGES3 (104252548).
Prostaglandin E2 => (5Z,13E)-11alpha-Hydroxy-9,15-dioxoprost-5,13-dienoate. Prostaglandin E2 + NAD+ <=> (5Z,13E)-11alpha-Hydroxy-9,15-dioxoprost-5,13-dienoate + NADH + H+ (R02580, EC 1.1.1.141). Catalysed by 15-hydroxyprostaglandin dehydrogenase (NAD): HPGD.
(5Z,13E)-11alpha-Hydroxy-9,15-dioxoprost-5,13-dienoate => (5Z)-11alpha-Hydroxy-9,15-dioxoprostanoate. (5Z)-11alpha-Hydroxy-9,15-dioxoprostanoate + NAD+ <=> (5Z,13E)-11alpha-Hydroxy-9,15-dioxoprost-5,13-dienoate + NADH + H+ (R04556, EC 1.3.1.48). Catalysed by prostaglandin reductase 3: PTGR3 (104253271); prostaglandin reductase 1: PTGR1 (104263086); prostaglandin reductase 2: PTGR2 (104252043).
(5Z,13E)-11alpha-Hydroxy-9,15-dioxoprost-5,13-dienoate => (5Z)-11alpha-Hydroxy-9,15-dioxoprostanoate. (5Z)-11alpha-Hydroxy-9,15-dioxoprostanoate + NADP+ <=> (5Z,13E)-11alpha-Hydroxy-9,15-dioxoprost-5,13-dienoate + NADPH + H+ (R04557, EC 1.3.1.48). Catalysed by prostaglandin reductase 3: PTGR3; prostaglandin reductase 1: PTGR1; prostaglandin reductase 2: PTGR2.
Prostaglandin E2 => Prostaglandin F2alpha. Prostaglandin F2alpha + NADP+ <=> Prostaglandin E2 + NADPH + H+ (R02581, EC 1.1.1.184, 1.1.1.189). Catalysed by carbonyl reductase 1: CBR1 (104251167).
Prostaglandin H2 <=> Prostaglandin D2 (R02266, EC 5.3.99.2). Catalysed by prostaglandin-H2 D-isomerase / glutathione transferase: HPGDS (104259109).
Prostaglandin H2 <=> Thromboxane A2 (R02268, EC 5.3.99.5). Catalysed by thromboxane-A synthase: TBXAS1 (104255333).
15(S)-HPETE <=> 15H-11,12-EETA (R07042, EC 1.14.14.1). Catalysed by cytochrome P450 family 2 subfamily C: 104260632, 104264065.
15(S)-HPETE <=> 11H-14,15-EETA (R07043, EC 1.14.14.1). Catalysed by cytochrome P450 family 2 subfamily C: 104260632, 104264065.
Arachidonate => 5(S)-HPETE. Arachidonate + Oxygen <=> 5(S)-HPETE (R01595, EC 1.13.11.34). Catalysed by arachidonate 5-lipoxygenase: ALOX5 (104256524).
5(S)-HPETE => Leukotriene A4. 5(S)-HPETE <=> Leukotriene A4 + H2O (R03058, EC 1.13.11.34). Catalysed by arachidonate 5-lipoxygenase: ALOX5.
Leukotriene A4 => Leukotriene B4. Leukotriene A4 + H2O <=> Leukotriene B4 (R03057, EC 3.3.2.6). Catalysed by leukotriene-A4 hydrolase: LTA4H (104262440).
Leukotriene B4 => 12-Keto-leukotriene B4. Leukotriene B4 + NAD+ <=> 12-Keto-leukotriene B4 + H+ + NADH (R03863, EC 1.3.1.48). Catalysed by prostaglandin reductase 3: PTGR3; prostaglandin reductase 1: PTGR1; prostaglandin reductase 2: PTGR2.
Leukotriene B4 => 12-Keto-leukotriene B4. Leukotriene B4 + NADP+ <=> 12-Keto-leukotriene B4 + H+ + NADPH (R03864, EC 1.3.1.48). Catalysed by prostaglandin reductase 3: PTGR3; prostaglandin reductase 1: PTGR1; prostaglandin reductase 2: PTGR2.
Leukotriene A4 => Leukotriene C4. Leukotriene A4 + Glutathione <=> Leukotriene C4 (R03059, EC 4.4.1.20). Catalysed by leukotriene-C4 synthase: 104254183, LTC4S (104263209).
Leukotriene C4 => Leukotriene D4. Leukotriene C4 + H2O <=> Leukotriene D4 + L-Glutamate (R09875, EC 3.4.19.14). Catalysed by gamma-glutamyltranspeptidase / glutathione hydrolase / leukotriene-C4 hydrolase: GGT5 (104263713), GGT1 (104263714).
Arachidonate => 20-HETE. Arachidonate + [Reduced NADPH---hemoprotein reductase] + Oxygen <=> 20-HETE + [Oxidized NADPH---hemoprotein reductase] + H2O (R07041, EC 1.14.14.80). Catalysed by long-chain fatty acid omega-monooxygenase: 104252092.
Arachidonate => 19(S)-HETE. Arachidonate + [Reduced NADPH---hemoprotein reductase] + Oxygen <=> 19(S)-HETE + [Oxidized NADPH---hemoprotein reductase] + H2O (R07046, EC 1.14.14.80). Catalysed by long-chain fatty acid omega-monooxygenase: 104252092.
Arachidonate => 14,15-EET. Arachidonate + Oxygen + NADPH + H+ <=> 14,15-EET + NADP+ + H2O (R07048, EC 1.14.14.1). Catalysed by cytochrome P450 family 2 subfamily C: 104260632, 104264065.
Arachidonate => 11,12-EET. Arachidonate + Oxygen + NADPH + H+ <=> 11,12-EET + NADP+ + H2O (R07050, EC 1.14.14.1). Catalysed by cytochrome P450 family 2 subfamily C: 104260632, 104264065.
Arachidonate => 8,9-EET. Arachidonate + Oxygen + NADPH + H+ <=> 8,9-EET + NADP+ + H2O (R07051, EC 1.14.14.1). Catalysed by cytochrome P450 family 2 subfamily C: 104260632, 104264065.
Arachidonate => 5,6-EET. Arachidonate + Oxygen + NADPH + H+ <=> 5,6-EET + NADP+ + H2O (R07052, EC 1.14.14.1). Catalysed by cytochrome P450 family 2 subfamily C: 104260632, 104264065.
Arachidonate => 16(R)-HETE. Arachidonate + Oxygen + NADPH + H+ <=> 16(R)-HETE + NADP+ + H2O (R07054, EC 1.14.14.1). Catalysed by cytochrome P450 family 2 subfamily C: 104260632, 104264065.

Name of this pathway: Arachidonic acid metabolism - Gavia stellata (red-throated loon)
KEGG pathway gste00590
Class: Metabolism > Lipid metabolism
